Cobalamine/B12 biosynthesis in Martelella mediterranea DSM 17316 MACL11

Genome GCF_002043005.1 (Alphaproteobacteria); 6 of 24 orthologous groups present.

- CysG, Uroporphyrinogen-III C-methyltransferase (COG0007; EC 2.1.1.107): Mame_RS14855 (WP_018063278.1, 483 aa), Mame_RS20865 (WP_235726808.1, 497 aa)
- CobT2, Cobalamin biosynthesis cobaltochelatase CobT subunit (COG4547; EC 6.6.1.2): Mame_RS11220 (WP_018063841.1, 632 aa)
- PduO, Cob(II)alamin adenosyltransferase (COG2096; EC 2.5.1.17): Mame_RS05100 (WP_018064826.1, 188 aa)
- CobU, Adenosyl cobinamide kinase/adenosyl cobinamide phosphate guanylyltransferase (COG2087; EC 2.7.7.62;EC 2.7.1.156): Mame_RS14040 (WP_018063111.1, 174 aa)
- CobS, Cobalamin synthase CobS (adenosylcobinamide-GDP ribazoletransferase) (COG0368; EC 2.7.8.26): Mame_RS17450 (WP_018066342.1, 259 aa)
- CobT, NaMN:DMB phosphoribosyltransferase (COG2038; EC 2.4.2.21): Mame_RS17445 (WP_026173744.1, 338 aa)
Not found in this genome: CobF (COG2243), CobJ (COG1010), CobM (COG2875), CobK (COG2099), CobL (COG2241), CobL (COG2242), CobH (COG2082), CobB (COG1797), CobN (COG1429), BtuR (COG2109), CobQ (COG1492), CbiB (COG1270), CobY (COG2266), CbiK (COG4822), SirB (COG2138), CbiG (COG2073), CbiD (COG1903), CbiZ (COG1865)
